Hair follicle development: cytodifferentiation - stage 3 of 3
Pan troglodytes pathway, WikiPathways WP2840
This pathway was inferred from Homo sapiens pathway WP2840.gpml (WP2840_r141970) with a 93.0% conversion rate.
Classified as: hair follicle cell; regulatory pathway; signaling pathway pertinent to development

The hair follicle (HF) is the biological unit responsible for producing a single hair shaft. The follicles are arranged with concentric epithelial progenitor layers surrounding the dermal core, which is the dermal papilla (DP). Classically, the development of the follicle itself can be divided into three stages: Induction, Organogenesis and Cytodifferentiation.

Hair follicle cytodifferentiation is the third main step in hair follicle development and leads to the formation of the bulbous peg. Source: Notch signaling and the developing hair follicle, by Geneviève Aubin-Houzelstein.

How the pathway is wired (the order is not curated; it follows the arrows of the diagram):
1. [Induction] -> [Organogenesis]
2. [Organogenesis] -> [Cytodifferentiation]
3. ADAM17 -> GATA3
4. GATA3 -> Hair follicle differentiation
5. SOX2 -> SOSTDC1
6. SOX2 -| BMP6
7. SOSTDC1 -| [BMP pathway]
8. [BMP pathway] -> MSX2
9. MSX2 -> KRTs
10. MSX2 -> FOXN1
11. MSX2 -> LEF1
12. MSX2 -> NOTCH1
13. KRTs -> Hair follicle shape (dashed line)
14. FOXN1 -> Hair shaft pigmentation
15. FOXN1 -> KRTs
16. FOXN1 -> DSC2
17. FOXN1 -| DSG4
18. FOXN1 -> NOTCH1
19. DSC2 -> Hair follicle shape
20. DSG4 -> Hair follicle shape
21. NOTCH1 -> [Notch pathway]
22. [Notch pathway] stimulates [Wnt pathway] (PMID 24942883)
23. [Notch pathway] -| [Wnt pathway] (PMID 24942883)
24. [Notch pathway] -> DSG4
25. [Notch pathway] -> WNT5A
26. [Notch pathway] -| TP63
27. [Notch pathway] -> Hair follicle differentiation
28. [Wnt pathway] -| [Notch pathway] (PMID 24942883)
29. [Wnt pathway] stimulates [Notch pathway] (PMID 24942883)
30. WNT5A binds WNT5A (dashed line)
31. TP63 -| Hair follicle differentiation
32. LEF1 binds LEF1 (dashed line)
33. LEF1 -| DSG4
34. BMP6 binds BMP6 (dashed line)
35. [Wnt pathway] -> CTNNB1
36. CTNNB1 -> ADAMTS20
37. CTNNB1 -> KITLG
38. ADAMTS20 -> Hair shaft pigmentation
39. KITLG binds [SCF/c-kit signaling] (dashed line)
40. KITLG -> Hair shaft pigmentation
41. [SCF/c-kit signaling] -> Hair shaft pigmentation
42. BMPR1A -> MSX1
43. BMPR1A -> SMAD1
44. BMPR1A -> SMAD4
45. MSX1 -> Hair follicle differentiation
46. SMAD1 -> DLX3
47. DLX3 -> GATA3
48. DLX3 -> Hair follicle differentiation
49. DLX3 -> DLX3 ((1) "Here, we demonstrate that Hoxc13 is a target of Dlx3 in the transcriptional control of hair shaft development")
50. DLX3 -> FOXQ1
51. DLX3 -> KRTs
52. DLX3 -> FOXN1
53. DLX3 -| DSG4
54. FOXQ1 -> Hair follicle differentiation
55. SMAD4 -> DLX3
56. SMAD4 -> DSG4
57. [Notch pathway] -> RBPJ
58. RBPJ -> Hair shaft pigmentation
59. TP63 -> PERP
60. TP63 -> GJB6
61. PERP -> Hair follicle shape
62. GJB6 -> Hair follicle shape
63. [Shh pathway] -> GLI2
64. GLI2 -> FOXE1
65. FOXE1 -> Hair follicle shape
66. IGF1 -> EGR2
67. EGR2 -> Hair follicle shape
68. GSDMA -> MSX2
69. FGF -> EGR2
70. IGFBP5 -> Hair follicle shape
71. CTNNB1 -> FOXN1
72. HR -| DLX3
73. HR -> WIF1
74. HR -| MSX2
75. HR -| SFRP1
76. HR -> CASP14
77. HR -> DKK1
78. WIF1 -| [Wnt pathway]
79. SFRP1 -| [Wnt pathway]
80. DKK1 -| [Wnt pathway]
81. TGFB -> RUNX3
82. RUNX3 -> Hair follicle shape
83. HOXC12 -> DSG4
84. JUN -| CASP14
85. (FOS, NR3C1, KRTAP8-1, KRTAP15, KRTAP3-3, KRTAP6-1, KRTAP2-4, FOSB) -> Hair follicle shape
86. [Eda pathway] -> NFKB1
87. NFKB1 -> CASP14
88. NR3C1 -| FOS
89. NR3C1 -> KRTAP2-4
90. NR3C1 => KRTAP3-3
91. NR3C1 -> KRTAP6-1
92. NR3C1 -> KRTAP8-1
93. NR3C1 -| FOSB
94. NR3C1 -> KRTAP15
95. FOS -> CASP14
96. SPINK6 -| KLK7
97. SPINK6 -| (KLK6, KLK4, KLK13, KLK14)
98. SPINK6 -| KLK5
99. KLK7 -| Hair follicle shape
100. (KLK6, KLK4, KLK13, KLK14) -| Hair follicle shape (dashed line)
101. KLK5 -> KLK7
102. KLK5 -| DSG1
103. KLK5 -> ELANE
104. DSG1 -> Hair follicle shape
105. ELANE -| Hair follicle shape
106. SPINK5 -| KLK7
107. SPINK5 -| KLK5
108. GPRC5D -| NFKB1
109. NFKB1 binds NFKB1 (dashed line)
110. ADAM17 -| LEF1
111. ADAM17 -> LHX2
112. ADAM17 -> Stem cell compartment
113. LHX2 -| LGR5
114. LHX2 -> SOX9
115. LGR5 -> [Wnt pathway]
116. SOX9 -> Hair follicle differentiation
117. SOX9 -> Stem cell compartment
118. Stem cell compartment -> (TP63, CUX1, TCF3)
119. Stem cell compartment -> CD200
120. Stem cell compartment -> KRT19
121. Stem cell compartment -> DKK3
122. Stem cell compartment -> KRT15
123. Stem cell compartment -> NFATC1
124. Stem cell compartment -> BCL11B
125. Stem cell compartment -> TCF4
126. CUX1 -| Hair follicle differentiation
127. GTPBP4 -| [BMP pathway]
128. [BMP pathway] -> Hair follicle differentiation
129. [BMP pathway] -| Stem cell compartment
130. TCF3 -| Hair follicle differentiation (w/o Wnt activity)
131. [Shh Pathway] -> SOX9

Also drawn, without a connecting line: ADAM17; DLX3; FOXN1; DSG4; HR; MSX2; CASP14; KLK4; KLK6; KLK13; KLK5; KLK14; IFNG

Members (86): S100A4, DKK3, KRT15, LGR5, JUN, NFKB1, KITLG, KLK6, FOS, LHX2, WIF1, DSC2, SFRP1, GJB6, PERP, NR3C1, IGF1, SOX2, PROM1, ZBTB16, NFATC1, GSDMA, CD200, RUNX3, DSG1, GTPBP4, BMP6, SPINK5, SOSTDC1, RBPJ, CTNNB1, ELANE, TP63, SMAD1, CUX1, SOX9, FOXE1, TCF3, FOXQ1, NOTCH1, IGFBP5, GLI2, GATA3, DKK1, SMAD4, DSG4, HOXC12, MSX1, CD34, BCL11B, LRIG1, PHLDA1, FST, NOTCH2, SPINK6, GPRC5D, KLK4, KLK13, KLK14, KRTAP8-1, KRTAP3-3, KRTAP6-1, KRTAP2-4, FOSB, ADAMTS20, LEF1, BMPR1A, WNT5A, KRT19, DKK4, EGFR, CCN2, FZD1, GAS1, BMP4, IFNG, EGR2, ADAM17, DLX3, FOXN1, MSX2, HR, CASP14, KLK5, KLK7, TCF4

Linked pathways: BMP pathway; Wnt pathway; Shh Pathway; Notch pathway; SCF/c-kit signaling; Eda pathway; Shh pathway; Organogenesis; Induction; Cytodifferentiation
Diagram labels: Hair follicle development pathway
Notes on components:
- ZBTB16: Name of GeneProduct (ZFP145) is only know for Rattus norv.; found ortholog through Ensemble (1-to-1 mapping, name is ZBRB16 for Homo sap. )
- KRTs: (1) Hoxc13 directly regulates expression of the hair keratin genes such as K32, K35 and K37, and of the transcription factor Foxq1
- HOXC12: (1, 2, 3 & 4) mx, cuticle, cx and md
- HOXC12: (1) As embryonic hf morphogenesis reaches completion (P9), expression of the Hoxc13 is detected in the hair-shaft forming compartments of the matrix, cuticle, cortex and medulla.
- HOXC12: (1) Hoxc13 directly regulates expression of the hair keratin genes such as K32, K35 and K37, and of the transcription factor Foxq1.
- DLX3: (1, 2, 3 & 4) mx, cuticle, cx and md
- DLX3: (1) As embryonic hf morphogenesis reaches completion (P9), expression of the Hoxc13 is detected in the hair-shaft forming compartments of the matrix, cuticle, cortex and medulla.
- DLX3: (1) Hoxc13 directly regulates expression of the hair keratin genes such as K32, K35 and K37, and of the transcription factor Foxq1.
References:
- Fantauzzo KA et al. (2012) Trps1 and its target gene Sox9 regulate epithelial proliferation in the developing hair follicle and are associated with hypertrichosis. PLoS Genet. PMID 23133399
- Aubin-Houzelstein G (2012) Notch signaling and the developing hair follicle. Adv Exp Med Biol. PMID 22399345
- Collu GM et al. (2014) Wnt-Notch signalling crosstalk in development and disease. Cell Mol Life Sci. PMID 24942883
- Clavel C et al. (2012) Sox2 in the dermal papilla niche controls hair growth by fine-tuning BMP signaling in differentiating hair shaft progenitors. Dev Cell. PMID 23153495